GMP biosynthesis in Desulfobacter postgatei 2ac9

Class: Purine metabolism. Proteins placed by automatic annotation (unreviewed entries).

Sub-pathway: GMP from XMP (L-Gln route)
Step 1 of 1: GMP synthase (glutamine-hydrolyzing) (EC 6.3.5.2). Genes: guaA (DespoDRAFT_01448, I5B1M9)
  XMP + L-glutamine + ATP + H2O = GMP + L-glutamate + AMP + diphosphate + 2 H(+) [RHEA:11680]
